A KEGG organism pathway
Organism: Leptonychotes weddellii (Weddell seal) (Eukaryotes > Animals > Mammals > Carnivora)
The steps and any description are KEGG's general ones. This genome's genes are matched to them by orthology.

Reactions:
- 2-trans,6-trans-Farnesal => Farnesoic acid. 2-trans,6-trans-Farnesal + NAD+ + H2O <=> Farnesoic acid + NADH + H+ (R08146, EC 1.2.1.3). Catalysed by aldehyde dehydrogenase (NAD+): ALDH1B1 (102730425), ALDH16A1 (102736324), 102740079, ALDH2 (102745151), ALDH3A2 (102748518).

This pathway is Insect hormone biosynthesis - Leptonychotes weddellii (Weddell seal).
KEGG pathway lww00981
Class: Metabolism > Metabolism of terpenoids and polyketides
